Gluconeogenesis in Porphyromonas gingivicanis

Class: Carbohydrate biosynthesis. Proteins placed by automatic annotation (unreviewed entries).

Member: fructose-bisphosphatase (EC 3.1.3.11). Genes: fbp (HQ36_02635, A0A0A2G529)
  beta-D-fructose 1,6-bisphosphate + H2O = beta-D-fructose 6-phosphate + phosphate [RHEA:11064]
Member: glucose-6-phosphate isomerase (EC 5.3.1.9). Genes: pgi (HQ36_04130, A0A0A2G495)
  alpha-D-glucose 6-phosphate = beta-D-fructose 6-phosphate [RHEA:11816]
Member: triose-phosphate isomerase (EC 5.3.1.1). Genes: tpiA (HQ36_03365, A0A0A2G3X8)
  D-glyceraldehyde 3-phosphate = dihydroxyacetone phosphate [RHEA:18585]
Member: phosphoenolpyruvate carboxykinase (ATP) (EC 4.1.1.49). Genes: pckA (HQ36_08065, A0A0A2G4J0)
  oxaloacetate + ATP = phosphoenolpyruvate + ADP + CO2 [RHEA:18617]
